Mrpl35
Organism: Mus musculus (translated from human by orthology)
Evidence: text mining, prediction, high-throughput screens or automatic expansion of pathway diagrams; not curated as such by hand
Identifier: Q9CQL6
Protein name: Large ribosomal subunit protein bL35m

Text-mined or predicted regulation:
Transcription factors without a cited paper, each regulates transcription of Mrpl35: Cebpa, Esr1, Ets1, Foxa1, Mitf, Stat1 [PAZAR, DoRothEA confidence D]; Tal1 [ENCODE-proximal]